L-histidine biosynthesis in Roseibium album

Class: Amino-acid biosynthesis. Proteins placed by automatic annotation (unreviewed entries).

Sub-pathway: L-histidine from 5-phospho-alpha-D-ribose 1-diphosphate
Step 1 of 9: ATP phosphoribosyltransferase (EC 2.4.2.17). Genes: hisG (LA5096_03256, A0A0M7AC85)
  1-(5-phospho-beta-D-ribosyl)-ATP + diphosphate = 5-phospho-alpha-D-ribose 1-diphosphate + ATP [RHEA:18473]
Step 2 of 9: phosphoribosyl-ATP diphosphatase (EC 3.6.1.31). Genes: hisE (LA5096_01384, A0A0M7A090)
  1-(5-phospho-beta-D-ribosyl)-ATP + H2O = 1-(5-phospho-beta-D-ribosyl)-5'-AMP + diphosphate + H(+) [RHEA:22828]
Step 3 of 9: phosphoribosyl-AMP cyclohydrolase (EC 3.5.4.19); phosphoribosyl-ATP diphosphatase (EC 3.6.1.31). Genes: hisI (LA5096_00231, A0A0M7AGK2)
  1-(5-phospho-beta-D-ribosyl)-5'-AMP + H2O = 1-(5-phospho-beta-D-ribosyl)-5-[(5-phospho-beta-D-ribosylamino)methylideneamino]imidazole-4-carboxamide [RHEA:20049]
  1-(5-phospho-beta-D-ribosyl)-ATP + H2O = 1-(5-phospho-beta-D-ribosyl)-5'-AMP + diphosphate + H(+) [RHEA:22828]
Step 4 of 9: 1-(5-phosphoribosyl)-5-[(5-phosphoribosylamino)methylideneamino]imidazole-4-carboxamide isomerase (EC 5.3.1.16). Genes: hisA (LA5096_01382, A0A0M7AFE3)
  1-(5-phospho-beta-D-ribosyl)-5-[(5-phospho-beta-D-ribosylamino)methylideneamino]imidazole-4-carboxamide = 5-[(5-phospho-1-deoxy-D-ribulos-1-ylimino)methylamino]-1-(5-phospho-beta-D-ribosyl)imidazole-4-carboxamide [RHEA:15469]
Step 5 of 9: imidazole glycerol-phosphate synthase (EC 4.3.2.10). Genes: hisF (LA5096_01383, A0A0M7ABW3)
  5-[(5-phospho-1-deoxy-D-ribulos-1-ylimino)methylamino]-1-(5-phospho-beta-D-ribosyl)imidazole-4-carboxamide + L-glutamine = D-erythro-1-(imidazol-4-yl)glycerol 3-phosphate + 5-amino-1-(5-phospho-beta-D-ribosyl)imidazole-4-carboxamide + L-glutamate + H(+) [RHEA:24793]
Step 5 of 9: imidazole glycerol-phosphate synthase (EC 4.3.2.10); glutaminase (EC 3.5.1.2). Genes: hisH1 (LA5096_01380, A0A0M7A079)
  5-[(5-phospho-1-deoxy-D-ribulos-1-ylimino)methylamino]-1-(5-phospho-beta-D-ribosyl)imidazole-4-carboxamide + L-glutamine = D-erythro-1-(imidazol-4-yl)glycerol 3-phosphate + 5-amino-1-(5-phospho-beta-D-ribosyl)imidazole-4-carboxamide + L-glutamate + H(+) [RHEA:24793]
  L-glutamine + H2O = L-glutamate + NH4(+) [RHEA:15889]
Step 6 of 9: imidazoleglycerol-phosphate dehydratase (EC 4.2.1.19). Genes: hisB (LA5096_01378, A0A0M6ZWT1)
  D-erythro-1-(imidazol-4-yl)glycerol 3-phosphate = 3-(imidazol-4-yl)-2-oxopropyl phosphate + H2O [RHEA:11040]
Step 7 of 9: histidinol-phosphate transaminase (EC 2.6.1.9). Genes: hisC2 (LA5096_01214, A0A0M6ZX63), hisC (LA5096_06116, A0A0M7AZX8)
  L-histidinol phosphate + 2-oxoglutarate = 3-(imidazol-4-yl)-2-oxopropyl phosphate + L-glutamate [RHEA:23744]
Step 8 of 9: histidinol-phosphatase (EC 3.1.3.15). Genes: hisN_2 (LA5096_03035, A0A0M7ADD5)
  L-histidinol phosphate + H2O = L-histidinol + phosphate [RHEA:14465]
Step 9 of 9: histidinol dehydrogenase (EC 1.1.1.23). Genes: hisD_1 (LA5096_03707, A0A0M6ZT95)
  L-histidinol + 2 NAD(+) + H2O = L-histidine + 2 NADH + 3 H(+) [RHEA:20641]
